Carbohydrate metabolism > nucleotide sugar biosynthesis > UDP-D-xylose biosynthesis > UDP-D-apiose / UPD-D-xylose synthetase
Populus trichocarpa, MapMan bin assignment (PLAZA 5.0)

Identifier: 3.13.5.2
Parent bin: Carbohydrate metabolism > nucleotide sugar biosynthesis > UDP-D-xylose biosynthesis

Genes assigned to this bin (2):
- LOC7478613 (UDP-D-apiose/UDP-D-xylose synthase 2)
- LOC18098003 (UDP-D-apiose/UDP-D-xylose synthase 2)
